Organism: Lotus japonicus
Source: MapMan bin assignment (MapMan store resource 543)

Genes assigned to this bin (4):
lotjagi1g1v0735100, lotjagi3g1v0181000, lotjagi3g1v0473600, lotjagi5g1v0101300

MapMan bin: RNA processing > RNA homeostasis > mRNA deadenylation-dependent decay > mRNA deadenylation > CCR4-NOT complex > deadenylase component CAF1
Identifier: 16.4.3.1.2.2
Parent bin: RNA processing > RNA homeostasis > mRNA deadenylation-dependent decay > mRNA deadenylation > CCR4-NOT complex
